# Neuroactive ligand-receptor interaction - Pangasianodon hypophthalmus (striped catfish)
KEGG pathway phyp04080
Organism: Pangasianodon hypophthalmus (striped catfish) (Eukaryotes > Animals > Fishes > Siluriformes)
The steps and any description are KEGG's general ones. This genome's genes are matched to them by orthology.
Class: Environmental Information Processing > Signaling molecules and interaction

Interactions and regulation (reference wiring, genes placed by orthology)
Acetylcholine activates chrm1a group (chrm1a, chrm1b, chrm2b, chrm2a, chrm3b, chrm4a, chrm5a, chrm5b, 113544995 [CHRM3]).
L-Adrenaline/L-Noradrenaline activates adra1aa group (adra1aa, adra1ab, adra1ba, adra1bb, adra1d, adra2a, adra2da, adra2db, adra2c, adrb1, adrb2a, adrb2b, adrb3a, 113546141 [ADRA2B], 113546142 [ADRA2B], 113545716 [ADRA2C]).
Dopamine activates drd1a group (drd1a, drd1b, drd2b, drd2a, drd3, drd4a, drd4b, drd5a, 113547737 [DRD5]).
113545859 [GHRL] activates ghsra/113525610 [GHSR].
pomcb/pomca activates mc1r group (mc1r, mc2r, mc3r, mc4r, mc5rb, mc5ra).
prss1 group (prss1, zmp:0000001088, f2, plg, 113526417 [PRSS1_2_3], 113530567 [PRSS1_2_3], 113532347 [PRSS1_2_3], 113532348 [PRSS1_2_3], 113532350 [PRSS1_2_3], 113533918 [PRSS1_2_3], 113533920 [PRSS1_2_3], 113539438 [PRSS1_2_3], si:dkey-33m11.8) activates f2r group (f2r, f2rl2, 113523775 [F2RL1], 113535398 [F2RL1], 113535632 [F2RL2], si:ch211-132p1.2).
uts2a/uts2b activates uts2r1 group (uts2r1, uts2r3, uts2r5, uts2r4, 113527660 [UTS2R]).
Anandamide/2-Arachidonoylglycerol activates cnr1.
2-Acetyl-1-alkyl-sn-glycero-3-phosphocholine activates ptafr.
calca group (calca, adma, iapp, 113524739 [CALC]) activates calcr group (calcr, calcrla, calcrl2, calcrlb).
crhb/ucn1 activates crhr1/crhr2/113533697 [CRHR1].
Calcitonin activates calcr group.
lypd6b activates chrna1 group (chrna1, chrna2a, chrna3, chrna4b, chrna5, chrna6, chrna11, chrna7a, chrna8, chrna9a, chrnb5a, chrnb4, chrnd, chrne, chrng, 113529634 [CHRNA7], 113528020 [CHRNA9]).
N-Acetylaspartylglutamate activates grin1a group (grin1a, grin1b, grin2ab, grin2aa, grin2ba, grin2bb, grin2cb, grin2ca, grin2da, grin2db, grin3a, grin3ba, grin3bb).
4-Aminobutanoate activates gabra1 group (gabra1, gabra6a, gabra5, gabrb2a, gabrb1, gabrb3, gabrd, gabrg2, gabrg1, gabrg3, gabrzb, gabrb4, 113528703 [GABRA], 113524599 [GABRB], 113538873 [GABRR]).
Acetylcholine activates chrna1 group.
Serotonin activates htr1fa group (htr1fa, htr1e, htr1fb, htr1b, htr1ab, htr1d, htr2aa, htr2b, htr2ab, htr2cl1, htr4, htr5ab, htr5aa, htr6, htr7, htr7c, htr7a, 113525546 [HTR1], 113528782 [HTR1], 113532719 [HTR1], 113541391 [HTR2], si:dkey-247m21.3).
Histamine activates hrh1 group (hrh1, hrh2b, hrh2a, hrh3, 113526521 [HRH3], 113532271 [HRH3]).
Tyramine/Tryptamine/Octopamine activates taar1b group (taar1b, taar11, 113532349 [TAAR], 113532354 [TAAR], 113532359 [TAAR], 113533601 [TAAR], 113533604 [TAAR], 113533612 [TAAR], 113533619 [TAAR], 113533627 [TAAR], 113533636 [TAAR], 113533644 [TAAR], 113533650 [TAAR], 113533660 [TAAR], 113533676 [TAAR], 113534682 [TAAR], 113535110 [TAAR], 113535117 [TAAR], 113535171 [TAAR], 113535288 [TAAR], 113535308 [TAAR], 113535465 [TAAR], 113535525 [TAAR], 113535584 [TAAR], 113535597 [TAAR], 113535784 [TAAR], 113535853 [TAAR], 113535915 [TAAR], 113535944 [TAAR], 113535959 [TAAR], 113535997 [TAAR], 113536017 [TAAR], 113536031 [TAAR], 113536052 [TAAR], 113536092 [TAAR], 113536116 [TAAR], 113536138 [TAAR], 113536152 [TAAR], 113536172 [TAAR], 113536207 [TAAR], 113536232 [TAAR], 113536263 [TAAR], 113536321 [TAAR], 113536331 [TAAR], 113536348 [TAAR], 113536395 [TAAR], 113536416 [TAAR], 113536423 [TAAR], 113536451 [TAAR], 113536530 [TAAR], 113536536 [TAAR], 113543377 [TAAR]).
nmu/nms activates nmur1a/nmur3/nmur1b.
npffl/npvf activates npffr1l2 group (npffr1l2, npffr1l1, npffr1l3, npffr2a, 113531455 [NPFFR2]).
prlh2 activates prlhr2a/prlh2r.
gnrh1/gnrh2 activates gnrhr1/113542208 [GNRHR].
trh activates trhra group (trhra, trhr2, trhrb, 113532982 [TRHR]).
gcga/gcgb activates gcgrb/gcgra.
gcga/gcgb activates glp2r.
ATP/UTP/ADP activates p2rx1 group (p2rx1, p2rx2, p2rx3b, p2rx3a, p2rx4a, p2rx5, p2rx8).
L-Glutamate activates gria1b group (gria1b, gria2b, gria3a, gria3b, grik1a, grik1b, grik3, grik4, grik5, grid1b, grid1a, grid2, grin1a, grin1b, grin2ab, grin2aa, grin2ba, grin2bb, grin2cb, grin2ca, grin2da, grin2db, grin3a, grin3ba, grin3bb).
L-Aspartate activates gria1b group.
L-Cysteate activates gria1b group.
L-Homocysteic acid activates gria1b group.
apela activates aplnrb/aplnra/aplnr2.
agt activates agtr1b/agtr2.
apln activates aplnrb/aplnra/aplnr2.
npy activates npy1r group (npy1r, npy2r, npy2rl, npy7r, gpr83).
npb/113528505 [NPB] activates npbwr2b/113530602 [NPBWR2].
fshb/cga activates fshr.
lhb/cga activates lhcgr/113545799 [LHCGR].
tshba/cga activates tshr.
gpha2/gphb5 activates tshr.
Melatonin activates mtnr1ab group (mtnr1ab, mtnr1al, mtnr1c, mtnr1aa, mtnr1bb, mtnr1ba).
1-Acyl-sn-glycerol 3-phosphate activates lpar4 group (lpar4, lpar1, lpar2b, lpar2a, lpar3).
ghrh activates ghrhrl.
pth1b/pth1a/pth2 activates pth1r group (pth1r, pth3r, pth2ra, pth2rb).
adcyap1b/adcyap1a activates adcyap1r1b/adcyap1r1a.
Glycine activates glra1 group (glra1, glra2, glra3, glrbb, glrba).
beta-Alanine activates glra1 group.
Taurine activates glra1 group.
grp activates grpr.
kng1 activates bdkrb1 group (bdkrb1, si:dkey-63b1.1, 113538846 [BDKRB2], 113538847 [BDKRB2]).
Bombesin activates grpr.
nts activates ntsr1/113544269 [NTSR1].
pomcb group (pomcb, pomca, penkb, penka, pdyn) activates oprd1b group (oprd1b, oprd1a, oprk1, oprm1, oprl1, 113540433 [OPRK1], 113530601 [OPRL1]).
Morphine activates oprd1b group.
Endomorphin-1/Endomorphin-2 activates oprd1b group.
Prostaglandin E2 activates ptger1b group (ptger1b, ptger1c, ptger2b, ptger2a, ptger3, ptger4a, ptger4c).
Sphingosine 1-phosphate/Sphinganine 1-phosphate activates s1pr1 group (s1pr1, s1pr3, s1pr2, s1pr4, s1pr5a, s1pr5b).
Leukotriene B4 activates ltb4r group (ltb4r, ltb4r2a, 113534617 [LTB4R1], 113536856 [LTB4R1], 113536857 [LTB4R1], 113536858 [LTB4R1], 113536947 [LTB4R1], si:dkey-148a17.6, si:dkey-148a17.5).
vipb activates ghrhrb group (ghrhrb, vipr1b, vipr1a, ghrhra, vipr2).
Porphyrin activates tspo.
c5 activates c5ar1/113544876 [C5AR1].
oxt activates 113525812 [OXTR]/113533827 [OXTR]/113533905 [OXTR].
sst5/sst7/sst6 activates sstr1a group (sstr1a, sstr1b, sstr2a, sst3b, sstr5, 113527563 [SSTR2], 113527983 [SSTR2], 113523768 [SSTR3]).
hcrt activates hcrtr2.
Prostaglandin F2alpha activates ptgfr.
Prostaglandin I2 activates ptgir.
Thromboxane A2 activates tbxa2r.
rln3a/rln3b/insl5a activates rxfp1 group (rxfp1, rxfp2l, rxfp2b, rxfp2a, rxfp3.3b, rxfp3.2a, rxfp3.2b, rxfp3.3a2, rxfp3.3a1, rxfp3).
L-Glutamate/L-Aspartate/L-Cysteate activates grm1a group (grm1a, grm1b, grm2a, grm2b, grm3, grm4, grm5a, grm5b, grm6a, grm7, grm8b, grm8a, 113534431 [GRM4]).
gh1 activates ghrb/113546097 [GHR].
Cortisol activates nr3c1.
Triiodothyronine/Thyroxine activates thrab/thrb.
edn1/edn3/113526870 [EDN2] activates ednrab group (ednrab, ednraa, ednrba, 113542803 [EDNRB]).
spx activates galr1a group (galr1a, galr1b, galr2b, 113537890 [GALR1], 113543211 [GALR1], 113527512 [GALR2], 113529696 [GALR2]).
tac1/si:ch211-131k2.2 activates tacr1a.
tac1 activates tacr2.
tac3a activates tacr3l/tacr3a/113525310 [TACR3].
Adenosine activates adora1b group (adora1b, adora2ab, adora2b, 113539504 [ADORA1], 113538754 [ADORA3]).
ATP/UTP/ADP activates p2ry1 group (p2ry1, p2ry4, p2ry6, lpar6a, lpar6b, p2ry10, lpar4, gpr35b, gpr171, p2ry8, 113526825 [P2RY2], 113526884 [P2RY2], 113529538 [P2RY1], 113529694 [P2RY1], si:dkey-78k11.9, 113530777 [LPAR6], si:dkey-3k24.8, 113541558 [LPAR6], 113539170 [P2RY14], 113535910 [P2RY11], 113536085 [P2RY11], 113543038 [P2RY13], 113543045 [P2RY13]).
Leukotriene C4/Leukotriene D4/Leukotriene E4 activates cysltr3 group (cysltr3, cysltr1, cysltr2b, cysltr2a, 113543359 [CYSLTR1]).
4-Aminobutanoate activates gabbr2 group (gabbr2, gabbr1a, gabbr1b, gpr156).
Progesterone activates pgrmc1/pgrmc2.
Progesterone activates paqr9.
Progesterone activates pgrmc1/pgrmc2.

Genes
113526417: trypsin-like [K01312; EC 3.4.21.4]
prss1 (113526444): trypsin-3-like [K01312; EC 3.4.21.4]
113530567: trypsin-3-like [K01312; EC 3.4.21.4]
zmp:0000001088 (113530858): trypsin-like [K01312; EC 3.4.21.4]
113532347: trypsin-2-like [K01312; EC 3.4.21.4]
113532348: trypsin-2-like [K01312; EC 3.4.21.4]
113532350: trypsin-2-like [K01312; EC 3.4.21.4]
113533918: trypsin-like [K01312; EC 3.4.21.4]
113533920: anionic trypsin-1-like [K01312; EC 3.4.21.4]
113539438: trypsin-3-like isoform X1 [K01312; EC 3.4.21.4]
si:dkey-33m11.8 (113539686): trypsin-3-like [K01312; EC 3.4.21.4]
f2 (113546761): prothrombin [K01313; EC 3.4.21.5]
plg (113532378): plasminogen isoform X1 [K01315; EC 3.4.21.7]
kng1 (113536500): kininogen-1-like [K03898]
f2r (113537012): proteinase-activated receptor 1 [K03914]
bdkrb1 (113538917): B1 bradykinin receptor-like [K03915]
si:dkey-63b1.1 (113524830): B2 bradykinin receptor-like [K03916]
113538846: B2 bradykinin receptor-like [K03916]
113538847: B2 bradykinin receptor-like [K03916]
113537390: complement C3-like isoform X1 [K03990]
c5 (113542523): complement C5 [K03994]
c5ar1 (113534755): C5a anaphylatoxin chemotactic receptor 1-like [K04010]
113544876: C3a anaphylatoxin chemotactic receptor-like [K04010]
chrm1a (113529234): muscarinic acetylcholine receptor M3-like [K04129]
chrm1b (113531191): muscarinic acetylcholine receptor M1-like [K04129]
chrm2b (113528685): muscarinic acetylcholine receptor M2-like [K04130]
chrm2a (113529780): muscarinic acetylcholine receptor M2 [K04130]
chrm3b (113527089): muscarinic acetylcholine receptor M3 [K04131]
113544995: muscarinic acetylcholine receptor M3-like [K04131]
chrm4a (113546707): muscarinic acetylcholine receptor M4 [K04132]
chrm5a (113530104): muscarinic acetylcholine receptor M5-like [K04133]
chrm5b (113531940): muscarinic acetylcholine receptor M5 [K04133]
adra1aa (113524470): alpha-1A adrenergic receptor-like [K04135]
adra1ab (113544181): alpha-1A adrenergic receptor-like [K04135]
adra1ba (113541500): alpha-1B adrenergic receptor [K04136]
adra1bb (113547160): alpha-1A adrenergic receptor-like [K04136]
adra1d (113545706): alpha-1D adrenergic receptor [K04137]
adra2a (113547616): alpha-2A adrenergic receptor [K04138]
113546141: alpha-2B adrenergic receptor-like [K04139]
113546142: alpha-2B adrenergic receptor-like [K04139]
adra2da (113529498): alpha-2Da adrenergic receptor-like [K04140]
adra2db (113541651): alpha-2Db adrenergic receptor-like [K04140]
adra2c (113544082): alpha-2C adrenergic receptor [K04140]
113545716: alpha-2 adrenergic receptor-like [K04140]
adrb1 (113527186): beta-1 adrenergic receptor isoform X1 [K04141]
adrb2a (113529259): beta-2 adrenergic receptor-like [K04142]
adrb2b (113541827): beta-2 adrenergic receptor-like [K04142]
adrb3a (113533326): beta-1 adrenergic receptor-like [K04143]
drd1a (113529569): D(1) dopamine receptor-like [K04144]
drd1b (113541698): D(1A) dopamine receptor [K04144]
drd2b (113531666): D(2) dopamine receptor A-like [K04145]
drd2a (113532573): LOW QUALITY PROTEIN: D(2) dopamine receptor [K04145]
drd3 (113541240): D(3) dopamine receptor [K04146]
drd4a (113529991): D(4) dopamine receptor [K04147]
drd4b (113536780): D(4) dopamine receptor-like [K04147]
hrh1 (113538079): histamine H1 receptor [K04149]
hrh2b (113524164): histamine H2 receptor-like [K04150]
hrh2a (113529978): histamine H2 receptor-like isoform X1 [K04150]
113526521: histamine H3 receptor-like [K04151]
113532271: histamine H3 receptor-like [K04151]
hrh3 (113540957): histamine H3 receptor-like [K04151]
113525546: 5-hydroxytryptamine receptor 1A-alpha-like [K04153]
htr1fa (113526106): 5-hydroxytryptamine receptor 1F-like [K04153]
113528782: 5-hydroxytryptamine receptor 1B-like [K04153]
htr1e (113529523): 5-hydroxytryptamine receptor 1E [K04153]
113532719: G-protein coupled receptor 26-like [K04153]
htr1fb (113537568): 5-hydroxytryptamine receptor 1F-like [K04153]
htr1b (113538834): 5-hydroxytryptamine receptor 1B-like [K04153]
htr1ab (113543230): 5-hydroxytryptamine receptor 1A-beta-like [K04153]
htr1d (113545086): 5-hydroxytryptamine receptor 1D-like [K04153]
htr2aa (113524671): 5-hydroxytryptamine receptor 2A-like [K04157]
htr2b (113536532): 5-hydroxytryptamine receptor 2B [K04157]
htr2ab (113538455): 5-hydroxytryptamine receptor 2A-like [K04157]
htr2cl1 (113540633): 5-hydroxytryptamine receptor 2C [K04157]
113541391: 5-hydroxytryptamine receptor 2C-like [K04157]
htr4 (113528999): 5-hydroxytryptamine receptor 4 isoform X1 [K04160]
si:dkey-247m21.3 (113543199): 5-hydroxytryptamine receptor 4-like [K04160]
htr5ab (113540563): 5-hydroxytryptamine receptor 5A [K04161]
htr5aa (113543380): 5-hydroxytryptamine receptor 5A-like [K04161]
htr6 (113530823): 5-hydroxytryptamine receptor 6 [K04162]
htr7 (113527283): 5-hydroxytryptamine receptor 7 [K04163]
htr7c (113536848): 5-hydroxytryptamine receptor 7-like [K04163]
htr7a (113547738): 5-hydroxytryptamine receptor 7-like [K04163]
agtr1b (113545434): type-1 angiotensin II receptor [K04166]
agtr2 (113524216): type-2 angiotensin II receptor-like [K04167]
grpr (113547449): gastrin-releasing peptide receptor [K04169]
aplnrb (113543939): apelin receptor B-like [K04174]
aplnra (113546147): apelin receptor [K04174]
aplnr2 (113546768): apelin receptor B-like [K04174]
cckbrb (113526102): cholecystokinin receptor-like [K04194]
cckbra (113537562): cholecystokinin receptor-like [K04194]
cckar (113539956): cholecystokinin receptor type A [K04194]
ednrab (113530286): endothelin receptor type B-like [K04197]
ednraa (113542318): endothelin receptor type B-like [K04197]
ednrba (113537284): endothelin receptor type B-like [K04198]
113542803: endothelin receptor type B-like [K04198]
mc1r (113526845): melanocyte-stimulating hormone receptor [K04199]
mc2r (113534149): adrenocorticotropic hormone receptor-like isoform X1 [K04200]
mc3r (113526960): melanocortin receptor 3-like [K04201]
mc4r (113543125): melanocortin receptor 4 [K04202]
mc5rb (113533774): melanocortin receptor 5-like [K04203]
mc5ra (113546292): melanocortin receptor 5-like [K04203]
npy1r (113544238): neuropeptide Y receptor type 1-like [K04204]
npy2r (113524517): neuropeptide Y receptor type 2-like [K04205]
npy2rl (113524579): neuropeptide Y receptor type 2-like [K04205]
npy7r (113542900): neuropeptide Y receptor type 2-like [K04205]
gpr83 (113524233): probable G-protein coupled receptor 83 [K04210]
gpr83 (113543348): probable G-protein coupled receptor 83 [K04210]
ntsr1 (113530795): neurotensin receptor type 1 [K04211]
113544269: pyrokinin-1 receptor-like [K04211]
oprd1b (113526755): delta-type opioid receptor-like isoform X1 [K04213]
oprd1a (113543771): LOW QUALITY PROTEIN: delta-type opioid receptor-like [K04213]
oprk1 (113539870): delta-type opioid receptor-like [K04214]
113540433: delta-type opioid receptor-like [K04214]
oprm1 (113537578): delta-type opioid receptor-like [K04215]
oprl1 (113530276): delta-type opioid receptor-like [K04216]
113530601: delta-type opioid receptor-like [K04216]
sstr1a (113538980): somatostatin receptor type 1 [K04217]
sstr1b (113539976): somatostatin receptor type 1-like [K04217]
sstr2a (113527044): somatostatin receptor type 2-like [K04218]
113527563: somatostatin receptor type 5-like [K04218]
113527983: somatostatin receptor type 2-like [K04218]
113523768: somatostatin receptor type 5-like [K04219]
sst3b (113538185): somatostatin receptor type 5-like [K04219]
sstr5 (113537529): somatostatin receptor type 5-like isoform X1 [K04221]
tacr1a (113542384): substance-P receptor-like [K04222]
tacr2 (113543661): substance-K receptor isoform X1 [K04223]
tacr3l (113524539): neuromedin-K receptor-like isoform X1 [K04224]
113525310: neuromedin-K receptor-like [K04224]
tacr3a (113545720): neuromedin-K receptor [K04224]
avpr1aa (113529550): arg8-vasotocin receptor-like [K04226]
avpr1ab (113531785): arg8-vasotocin receptor-like [K04226]
avpr2aa (113530299): vasopressin V2 receptor-like [K04228]
avpr2ab (113530452): vasopressin V2 receptor-like isoform X1 [K04228]
avpr2b.1 (113534048): vasopressin V2 receptor-like [K04228]
113525812: isotocin receptor-like [K04229]
113533827: isotocin receptor-like [K04229]
113533905: isotocin receptor-like [K04229]
galr1a (113536240): galanin receptor type 1-like [K04230]
113537890: delta-type opioid receptor-like [K04230]
galr1b (113540807): galanin receptor type 1-like [K04230]
113543211: galanin receptor type 1-like [K04230]
113527512: galanin receptor type 2-like [K04231]
113529696: galanin receptor type 2-like [K04231]
galr2b (113536194): galanin receptor type 2-like [K04231]
113523775: proteinase-activated receptor 2-like [K04234]
113535398: proteinase-activated receptor 2-like isoform X1 [K04234]
113535632: proteinase-activated receptor 3-like [K04235]
f2rl2 (113536962): proteinase-activated receptor 3-like [K04235]
si:ch211-132p1.2 (113524431): proteinase-activated receptor 4-like [K04236]
hcrtr2 (113542140): orexin receptor type 2 [K04239]
npffr1l2 (113536843): neuropeptide FF receptor 1-like [K04240]
npffr1l1 (113544007): neuropeptide FF receptor 1-like [K04240]
npffr1l3 (113544723): neuropeptide FF receptor 1-like isoform X1 [K04240]
uts2r1 (113527436): urotensin-2 receptor [K04241]
113527660: urotensin-2 receptor-like [K04241]
uts2r3 (113534062): urotensin-2 receptor-like [K04241]
uts2r5 (113536219): urotensin-2 receptor-like [K04241]
uts2r4 (113538438): urotensin-2 receptor-like [K04241]
fshr (113527259): follicle-stimulating hormone receptor-like [K04247]
lhcgr (113542040): lutropin-choriogonadotropic hormone receptor-like [K04248]
113545799: lutropin-choriogonadotropic hormone receptor-like [K04248]
tshr (113528721): thyrotropin receptor [K04249]
ptger1b (113528579): prostaglandin E2 receptor EP1 subtype-like [K04258]
ptger1c (113546176): prostaglandin E2 receptor EP1 subtype-like [K04258]
ptger2b (113525041): prostaglandin E2 receptor EP2 subtype-like [K04259]
ptger2a (113533911): prostaglandin E2 receptor EP2 subtype-like [K04259]
ptger3 (113545956): prostaglandin E2 receptor EP3 subtype [K04260]
ptger4a (113536272): prostaglandin E2 receptor EP4 subtype-like [K04261]
ptger4c (113546347): prostaglandin E2 receptor EP4 subtype-like [K04261]
ptgfr (113530658): prostaglandin F2-alpha receptor [K04262]
ptgir (113539273): prostacyclin receptor [K04263]
tbxa2r (113546124): thromboxane A2 receptor isoform X1 [K04264]
113539504: adenosine receptor A1-like [K04265]
adora1b (113547473): adenosine receptor A1-like [K04265]
adora2ab (113542994): adenosine receptor A2a [K04266]
adora2b (113531619): adenosine receptor A2b [K04267]
113538754: histamine H2 receptor-like [K04268]
113526825: P2Y purinoceptor 2-like [K04269]
113526884: P2Y purinoceptor 2-like [K04269]
113529538: P2Y purinoceptor 1-like [K04270]
113529694: uracil nucleotide/cysteinyl leukotriene receptor-like [K04270, K04272]
si:dkey-78k11.9 (113530332): P2Y purinoceptor 1-like [K04270]
p2ry1 (113534836): P2Y purinoceptor 1 [K04270]
p2ry4 (113528821): P2Y purinoceptor 4-like [K04271]
p2ry6 (113526422): P2Y purinoceptor 6 [K04272]
113530777: lysophosphatidic acid receptor 6-like [K04273]
lpar6a (113539377): lysophosphatidic acid receptor 6-like [K04273]
si:dkey-3k24.8 (113539930): lysophosphatidic acid receptor 6-like [K04273]
lpar6b (113541557): lysophosphatidic acid receptor 6-like [K04273]
113541558: lysophosphatidic acid receptor 6-like [K04273]
p2ry10 (113542944): putative P2Y purinoceptor 10 [K04274]
lpar4 (113542682): lysophosphatidic acid receptor 4 [K04275]
gpr35b (113533516): G-protein coupled receptor 55-like [K04276]
cnr1 (113528702): cannabinoid receptor 1 [K04277]
ptafr (113533766): platelet-activating factor receptor-like [K04279]
gnrhr1 (113535895): gonadotropin-releasing hormone receptor isoform X1 [K04280]
113542208: gonadotropin-releasing hormone II receptor-like [K04280]
trhra (113526405): thyrotropin-releasing hormone receptor [K04282]
113532982: thyrotropin-releasing hormone receptor-like [K04282]
trhr2 (113534697): thyrotropin-releasing hormone receptor-like [K04282]
trhrb (113536187): thyrotropin-releasing hormone receptor-like [K04282]
ghsra (113524393): growth hormone secretagogue receptor type 1 [K04284]
113525610: growth hormone secretagogue receptor type 1-like [K04284]
mtnr1ab (113529158): melatonin receptor type 1A-like [K04285]
mtnr1al (113529217): melatonin receptor type 1A-like [K04285]
mtnr1c (113531497): melatonin receptor type 1C-like [K04285]
mtnr1aa (113547380): melatonin receptor type 1A-A-like [K04285]
mtnr1bb (113543598): melatonin receptor type 1B-B [K04286]
mtnr1ba (113544491): melatonin receptor type 1B-A-like [K04286]
s1pr1 (113536708): sphingosine 1-phosphate receptor 1 [K04288]
lpar1 (113544013): lysophosphatidic acid receptor 1 [K04289]
s1pr3 (113535455): sphingosine 1-phosphate receptor 3 [K04290]
lpar2b (113524908): lysophosphatidic acid receptor 2-like isoform X1 [K04291]
lpar2a (113546200): lysophosphatidic acid receptor 1-A-like [K04291]
s1pr2 (113536118): sphingosine 1-phosphate receptor 2-like [K04292]
s1pr4 (113536498): sphingosine 1-phosphate receptor 1-like [K04293]
lpar3 (113532147): lysophosphatidic acid receptor 3 [K04294]
s1pr5a (113528559): sphingosine 1-phosphate receptor 1-like [K04295]
s1pr5b (113538306): sphingosine 1-phosphate receptor 1-like [K04295]
113534617: leukotriene B4 receptor 1-like [K04296]
113536856: leukotriene B4 receptor 1-like [K04296]
113536857: leukotriene B4 receptor 1-like [K04296]
113536858: leukotriene B4 receptor 1-like [K04296]
113536947: C5a anaphylatoxin chemotactic receptor 1-like [K04296]
si:dkey-148a17.6 (113540818): leukotriene B4 receptor 1-like [K04296]
si:dkey-148a17.5 (113540864): leukotriene B4 receptor 1-like [K04296]
ltb4r (113544214): leukotriene B4 receptor 1-like isoform X1 [K04296]
ltb4r2a (113544224): leukotriene B4 receptor 1-like [K04297]
113539170: P2Y purinoceptor 14-like [K04299]
gpr171 (113539290): P2Y purinoceptor 14-like [K04299]
rxfp1 (113542723): relaxin receptor 1 [K04306]
rxfp2l (113524229): relaxin receptor 2-like [K04307]
rxfp2b (113539055): relaxin receptor 2-like isoform X1 [K04307]
rxfp2a (113543459): relaxin receptor 2-like isoform X1 [K04307]
prlhr2a (113533542): prolactin-releasing peptide receptor-like [K04314]
prlh2r (113538903): prolactin-releasing peptide receptor-like [K04314]
cysltr3 (113532864): cysteinyl leukotriene receptor 2-like [K04322]
cysltr1 (113542753): cysteinyl leukotriene receptor 1 [K04322]
113543359: cysteinyl leukotriene receptor 2-like [K04322]
cysltr2b (113539297): cysteinyl leukotriene receptor 2-like [K04323]
cysltr2a (113541556): cysteinyl leukotriene receptor 2-like [K04323]
calcr (113536303): calcitonin receptor [K04576]
calcrla (113526265): calcitonin gene-related peptide type 1 receptor-like [K04577]
calcrl2 (113530843): calcitonin gene-related peptide type 1 receptor-like [K04577]
calcrlb (113538379): calcitonin gene-related peptide type 1 receptor-like [K04577]
crhr1 (113528562): corticotropin-releasing factor receptor 1 isoform X1 [K04578]
113533697: corticotropin-releasing factor receptor 1-like [K04578]
crhr2 (113524143): corticotropin-releasing factor receptor 2-like [K04579]
gipr (113532773): glucagon receptor-like isoform X1 [K04580]
glp2r (113527204): glucagon-like peptide 2 receptor [K04582]
gcgrb (113537402): glucagon receptor-like isoform X1 [K04583]
gcgra (113546304): glucagon receptor-like [K04583]
ghrhrl (113530695): growth hormone-releasing hormone receptor-like [K04584]
pth1r (113524102): parathyroid hormone/parathyroid hormone-related peptide receptor [K04585]
pth3r (113547480): parathyroid hormone/parathyroid hormone-related peptide receptor-like [K04585]
pth2ra (113535134): parathyroid hormone 2 receptor [K04586]
pth2rb (113547446): parathyroid hormone 2 receptor-like [K04586]
adcyap1r1b (113538448): pituitary adenylate cyclase-activating polypeptide type I receptor-like [K04587]
adcyap1r1a (113546331): pituitary adenylate cyclase-activating polypeptide type I receptor-like isoform X1 [K04587]
sctr (113526206): secretin receptor [K04588]
ghrhrb (113538411): vasoactive intestinal polypeptide receptor 1-like isoform X1 [K04589]
vipr1b (113541329): vasoactive intestinal polypeptide receptor-like [K04589]
vipr1a (113543323): vasoactive intestinal polypeptide receptor-like [K04589]
ghrhra (113546459): vasoactive intestinal polypeptide receptor 1-like [K04589]
vipr2 (113525522): vasoactive intestinal polypeptide receptor 2-like [K04590]
grm1a (113529136): metabotropic glutamate receptor 1-like isoform X1 [K04603]
grm1b (113538963): metabotropic glutamate receptor 1-like isoform X1 [K04603]
grm5a (113543677): metabotropic glutamate receptor 5 [K04604]
grm5b (113544619): metabotropic glutamate receptor 5-like [K04604]
grm2a (113536124): metabotropic glutamate receptor 2 [K04605]
grm2b (113539746): metabotropic glutamate receptor 2-like [K04605]
grm3 (113534598): metabotropic glutamate receptor 3 isoform X1 [K04606]
grm4 (113530101): metabotropic glutamate receptor 4-like isoform X1 [K04607]
113534431: metabotropic glutamate receptor 4-like [K04607]
grm6a (113535151): metabotropic glutamate receptor 6-like [K04608]
grm7 (113538091): metabotropic glutamate receptor 7-like [K04609]
grm8b (113529443): metabotropic glutamate receptor 8-like [K04610]
grm8a (113532273): metabotropic glutamate receptor 8-like isoform X1 [K04610]
gabbr2 (113535890): gamma-aminobutyric acid type B receptor subunit 2 [K04615]
gabbr1a (113539364): gamma-aminobutyric acid type B receptor subunit 1-like isoform X1 [K04615]
gabbr1b (113543768): gamma-aminobutyric acid type B receptor subunit 1 [K04615]
gpr156 (113524006): probable G-protein coupled receptor 156 [K04617]
chrna1 (113538223): nicotinic acetylcholine receptor alpha-1 [K04803]
chrna1 (113547453): nicotinic acetylcholine receptor alpha-1 [K04803]
chrna2a (113538654): neuronal acetylcholine receptor subunit alpha-2-like [K04804]
chrna3 (113526507): nicotinic acetylcholine receptor alpha-3 [K04805]
chrna4b (113530633): nicotinic acetylcholine receptor alpha-4 [K04806]
chrna5 (113526592): nicotinic acetylcholine receptor alpha-5 [K04807]
chrna6 (113547398): nicotinic acetylcholine receptor alpha-6 [K04808]
113529634: neuronal acetylcholine receptor subunit alpha-7-like isoform X1 [K04809]
chrna11 (113534928): neuronal acetylcholine receptor subunit alpha-7-like [K04809]
chrna7a (113536759): neuronal acetylcholine receptor subunit alpha-7-like [K04809]
chrna8 (113547351): neuronal acetylcholine receptor subunit alpha-7-like [K04809]
113528020: nicotinic acetylcholine receptor alpha-9 [K04810]
chrna9a (113544394): nicotinic acetylcholine receptor alpha-9 [K04810]
chrnb5a (113547327): neuronal acetylcholine receptor subunit beta-2-like [K04813]
chrnb4 (113526508): nicotinic acetylcholine receptor beta-4 [K04815]
chrnd (113541171): nicotinic acetylcholine receptor delta [K04816]
chrne (113531190): nicotinic acetylcholine receptor epsilon [K04817]
chrng (113533459): nicotinic acetylcholine receptor gamma [K04818]
113532349: trace amine-associated receptor 13c-like [K05051]
113532354: trace amine-associated receptor 13c-like [K05051]
113532359: trace amine-associated receptor 13c-like [K05051]
taar1b (113532806): trace amine-associated receptor 1-like [K05051]
113533601: trace amine-associated receptor 4-like [K05051]
113533604: trace amine-associated receptor 13c-like [K05051]
113533612: trace amine-associated receptor 13c-like [K05051]
113533619: trace amine-associated receptor 13c-like [K05051]
113533627: trace amine-associated receptor 13c-like [K05051]
113533636: trace amine-associated receptor 13c-like [K05051]
113533644: trace amine-associated receptor 13c-like [K05051]
113533650: trace amine-associated receptor 13c-like [K05051]
113533660: trace amine-associated receptor 13c-like [K05051]
113533676: trace amine-associated receptor 13c-like [K05051]
113534682: trace amine-associated receptor 1-like [K05051]
113535110: trace amine-associated receptor 13c-like [K05051]
113535117: trace amine-associated receptor 13c-like [K05051]
113535171: trace amine-associated receptor 13c-like [K05051]
113535288: trace amine-associated receptor 13c-like [K05051]
113535308: trace amine-associated receptor 13c-like [K05051]
113535465: trace amine-associated receptor 13c-like [K05051]
113535525: trace amine-associated receptor 13c-like [K05051]
113535584: trace amine-associated receptor 13c-like [K05051]
113535597: trace amine-associated receptor 13c-like [K05051]
113535784: trace amine-associated receptor 13c-like [K05051]
113535853: trace amine-associated receptor 13c-like [K05051]
113535915: trace amine-associated receptor 13c-like [K05051]
113535944: trace amine-associated receptor 1-like [K05051]
113535959: trace amine-associated receptor 13c-like [K05051]
113535997: trace amine-associated receptor 13c-like [K05051]
113536017: trace amine-associated receptor 13c-like [K05051]
113536031: trace amine-associated receptor 13c-like [K05051]
113536052: trace amine-associated receptor 13c-like [K05051]
113536092: trace amine-associated receptor 13c-like [K05051]
113536116: trace amine-associated receptor 13c-like [K05051]
113536138: trace amine-associated receptor 3-like [K05051]
113536152: trace amine-associated receptor 13c-like [K05051]
113536172: trace amine-associated receptor 13c-like [K05051]
113536207: trace amine-associated receptor 13c-like [K05051]
113536232: trace amine-associated receptor 13c-like [K05051]
113536263: trace amine-associated receptor 13c-like [K05051]
113536321: trace amine-associated receptor 13c-like [K05051]
113536331: trace amine-associated receptor 13c-like [K05051]
113536348: trace amine-associated receptor 4-like [K05051]
taar11 (113536360): trace amine-associated receptor 1-like [K05051]
113536395: trace amine-associated receptor 1-like [K05051]
113536416: trace amine-associated receptor 1-like [K05051]
113536423: trace amine-associated receptor 1-like [K05051]
113536451: trace amine-associated receptor 1-like [K05051]
113536530: trace amine-associated receptor 1-like [K05051]
113536536: trace amine-associated receptor 1-like [K05051]
113543377: trace amine-associated receptor 13c-like [K05051]
nmur1a (113536757): neuromedin-U receptor 1-like [K05052]
nmur3 (113537827): neuromedin-U receptor 2-like [K05052]
nmur1b (113540524): neuromedin-U receptor 1-like [K05052]
mchr2b (113547141): melanin-concentrating hormone receptor 2-like [K05054]
lepr (113537103): leptin receptor isoform X1 [K05062]
ghrb (113543166): growth hormone receptor [K05080]
113546097: growth hormone receptor [K05080]
prlra (113535607): prolactin receptor [K05081]
gabra1 (113524590): gamma-aminobutyric acid receptor subunit alpha-1-like [K05175]
113528703: gamma-aminobutyric acid receptor subunit alpha-2-like [K05175]
gabra6a (113529985): gamma-aminobutyric acid receptor subunit alpha-4-like [K05175]
gabra5 (113545921): gamma-aminobutyric acid receptor subunit alpha-5 isoform X1 [K05175]
113524599: gamma-aminobutyric acid receptor subunit beta [K05181]
gabrb2a (113529786): gamma-aminobutyric acid receptor subunit beta [K05181]
gabrb1 (113540263): gamma-aminobutyric acid receptor subunit beta [K05181]
gabrb3 (113545920): gamma-aminobutyric acid receptor subunit beta [K05181]
gabrd (113533606): gamma-aminobutyric acid receptor subunit delta [K05184]
gabrg2 (113524589): gamma-aminobutyric acid receptor subunit gamma [K05186]
gabrg1 (113540278): gamma-aminobutyric acid receptor subunit gamma [K05186]
gabrg3 (113545932): gamma-aminobutyric acid receptor subunit gamma [K05186]
gabrzb (113538140): gamma-aminobutyric acid receptor subunit pi-like [K05189]
113538873: gamma-aminobutyric acid receptor subunit rho-1-like [K05190]
gabrb4 (113541743): gamma-aminobutyric acid receptor subunit theta [K05192]
glra1 (113529338): glycine receptor subunit alpha-1 isoform X1 [K05193]
glra2 (113524334): glycine receptor alpha-2 [K05194]
glra3 (113545454): glycine receptor alpha-3 [K05195]
glrbb (113547170): glycine receptor subunit beta-like [K05196]
glrba (113547323): glycine receptor subunit beta-like isoform X1 [K05196]
gria1b (113541818): glutamate receptor 1-like isoform X1 [K05197]
gria2b (113547169): glutamate receptor 2-like [K05198]
gria3a (113525707): glutamate receptor 3 [K05199]
gria3b (113542736): glutamate receptor 3 [K05199]
grik1a (113543630): glutamate receptor, ionotropic kainate 1 [K05201]
grik1b (113544554): glutamate receptor, ionotropic kainate 1 [K05201]
grik3 (113533978): glutamate receptor, ionotropic kainate 3 [K05203]
grik4 (113532981): glutamate receptor, ionotropic kainate 4 [K05204]
grik5 (113542406): glutamate receptor, ionotropic kainate 5 [K05205]
grid1b (113535273): glutamate receptor delta-1 subunit [K05206]
grid1a (113547728): glutamate receptor delta-1 subunit [K05206]
grid2 (113529902): glutamate receptor delta-2 subunit [K05207]
grin1a (113535563): glutamate receptor ionotropic, NMDA 1-like isoform X1 [K05208]
grin1b (113536981): glutamate receptor ionotropic, NMDA 1 isoform X1 [K05208]
grin2ab (113535803): glutamate receptor ionotropic, NMDA 2A-like [K05209]
grin2aa (113546901): glutamate receptor ionotropic, NMDA 2A [K05209]
grin2ba (113524086): glutamate receptor ionotropic, NMDA 2B-like [K05210]
grin2bb (113537658): glutamate receptor ionotropic, NMDA 2B-like isoform X1 [K05210]
grin2cb (113527776): glutamate receptor ionotropic, NMDA 2C-like [K05211]
grin2ca (113528498): glutamate receptor ionotropic, NMDA 2C-like [K05211]
grin2da (113535113): glutamate receptor ionotropic, NMDA 2D-like isoform X1 [K05212]
grin2db (113542324): glutamate receptor ionotropic, NMDA 2D-like [K05212]
grin3a (113544118): glutamate receptor ionotropic, NMDA 3A [K05213]
grin3ba (113524389): glutamate receptor ionotropic, NMDA 3A-like [K05214]
grin3bb (113531650): glutamate receptor ionotropic, NMDA 3B [K05214]
p2rx1 (113531054): P2X purinoceptor 1 isoform X1 [K05215]
p2rx2 (113537142): P2X purinoceptor 2 [K05216]
p2rx3b (113539388): P2X purinoceptor 3 [K05217]
p2rx3a (113542711): P2X purinoceptor 3-like [K05217]
p2rx4a (113535677): P2X purinoceptor 4 isoform X1 [K05218]
p2rx5 (113531642): P2X purinoceptor 5-like isoform X1 [K05219]
p2rx8 (113532909): P2X purinoceptor 5-like [K05219]
grp (113535796): gastrin-releasing peptide [K05224]
apln (113528918): apelin [K05225]
edn3 (113538054): endothelin-3 [K05227]
pomcb (113532263): proopiomelanocortin [K05228]
pomca (113534037): proopiomelanocortin [K05228]
npy (113535132): neuropeptide Y [K05232]
nts (113534476): neurotensin [K05235]
sst5 (113540061): somatostatin-1-like [K05237]
sst7 (113530411): cortistatin [K05238]
sst6 (113530896): cortistatin [K05238]
tac1 (113543742): tachykinin 1 [K05239]
tac3a (113530506): tachykinin 3 [K05240]
si:ch211-131k2.2 (113527389): tachykinin 4 [K05241]
oxt (113531139): isotocin-neurophysin IT 1-like [K05243]
hcrt (113528478): hypocretin (orexin) neuropeptide [K05246]
npffl (113524443): neuropeptide FF-amide peptide [K05247]
uts2a (113530874): urotensin 2 [K05248]
uts2b (113537807): urotensin 2 [K05248]
nmu (113545316): neuromedin U [K05249]
fshb (113540946): follitropin subunit beta [K05250]
tshba (113531113): thyrotropin subunit beta [K05251]
gnrh1 (113533115): gonadotropin-releasing hormone [K05252]
gnrh2 (113535631): gonadotropin-releasing hormone [K05252]
trh (113533511): thyrotropin-releasing hormone [K05253]
113545859: LOW QUALITY PROTEIN: ghrelin-like [K05254]
crhb (113541319): corticoliberin-1-like [K05256]
gcga (113524300): glucagon [K05259]
gcgb (113525867): glucagon [K05259]
ghrh (113538111): growth hormone-releasing hormone [K05260]
pth1b (113536718): parathyroid hormone [K05261]
pth1a (113546613): parathyroid hormone [K05261]
adcyap1b (113539810): pituitary adenylate cyclase-activating polypeptide [K05262]
adcyap1a (113539946): pituitary adenylate cyclase-activating polypeptide [K05262]
vipb (113536660): VIP peptides-like isoform X1 [K05264]
npb (113524259): preproneuropeptide B [K05267]
113528505: preproneuropeptide B [K05267]
prlh2 (113541333): prolactin-releasing peptide [K05269]
gh1 (113543885): somatotropin [K05438]
thrab (113527477): thyroid hormone receptor alpha isoform X1 [K05547]
tspo (113541474): translocator protein [K05770]
nr3c1 (113529534): glucocorticoid receptor-like [K05771]
nr3c1 (113541807): glucocorticoid receptor isoform X1 [K05771]
drd5a (113528514): D(1B) dopamine receptor [K05840]
113547737: D(1) dopamine receptor-like [K05840]
iapp (113531721): islet amyloid polypeptide [K08039]
thrb (113543888): thyroid hormone receptor beta isoform X1 [K08362]
113531697: G-protein coupled receptor 54-like [K08374]
kiss1ra (113539964): G-protein coupled receptor 54 [K08374]
113531455: neuropeptide FF receptor 2-like [K08375]
npffr2a (113537113): neuropeptide FF receptor 2 [K08375]
npbwr2b (113530404): neuropeptides B/W receptor type 2-like [K08377]
113530602: neuropeptides B/W receptor type 2-like [K08377]
qrfprb (113524877): pyroglutamylated RF-amide peptide receptor-like [K08378]
p2ry8 (113526034): P2Y purinoceptor 8 [K08386]
113535910: P2Y purinoceptor 11-like [K08387]
113536085: P2Y purinoceptor 11-like [K08387]
113543038: P2Y purinoceptor 13-like [K08388]
113543045: P2Y purinoceptor 13-like [K08388]
rxfp3.3b (113529559): relaxin-3 receptor 1-like [K08397]
rxfp3.2a (113533552): relaxin-3 receptor 1-like [K08397]
rxfp3.2b (113536107): relaxin-3 receptor 1-like [K08397]
rxfp3.3a2 (113536657): relaxin-3 receptor 1-like [K08397]
rxfp3.3a1 (113540973): relaxin-3 receptor 1-like [K08397]
rxfp3 (113543233): relaxin-3 receptor 1 [K08397]
lhb (113542122): lutropin subunit beta [K08521]
cga (113538808): glycoprotein hormones alpha chain [K08522]
agt (113543818): angiotensinogen [K09821]
113524739: calcitonin [K12332]
calca (113536445): calcitonin [K12332]
adma (113536437): adrenomedullin [K12333]
pdyn (113530847): proenkephalin-B [K15840]
edn1 (113524460): endothelin-1 [K16366]
113526870: endothelin-2-like [K16367]
pgrmc1 (113541384): membrane-associated progesterone receptor component 1 [K17278]
pgrmc2 (113545072): membrane-associated progesterone receptor component 2 [K17278]
penkb (113540496): proenkephalin-A isoform X1 [K18832]
penka (113546446): proenkephalin-A-like [K18832]
rln3a (113528467): relaxin-3-like [K22000]
rln3b (113537596): relaxin-3-like [K22000]
insl5a (113529126): insulin-like 5 [K22001]
ucn1 (113529024): urocortin [K23142]
pth2 (113534092): tuberoinfundibular peptide of 39 residues [K23143]
apela (113544407): apelin receptor early endogenous ligand [K25355]
lypd6b (113535139): Ly-6/uPAR domain-containing protein 6B [K25368]
gpha2 (113539960): glycoprotein hormone alpha-2 [K25483]
gphb5 (113541940): glycoprotein hormone beta-5 [K25484]
nms (113524364): neuromedin S [K25690]
npvf (113535105): pro-FMRFamide-related neuropeptide VF [K25692]
spx (113532121): spexin [K25694]
paqr9 (113540529): membrane progestin receptor epsilon [K26170]
113539542: opioid growth factor receptor-like protein 1 [K27951]
113539543: opioid growth factor receptor-like protein 1 [K27951]
113539544: opioid growth factor receptor-like isoform X1 [K27951]
ogfrl1 (113543960): opioid growth factor receptor-like protein 1 isoform X1 [K27951]
ogfr (113545689): opioid growth factor receptor-like [K27951]
